A KEGG organism pathway
Organism: Dysgonomonas sp. HDW5A (Prokaryotes > Bacteria > Bacteroidota > Dysgonomonas)
Genes are placed on KEGG's reference pathway by orthology. The organism may not use every step.

Reaction sequence 1
1) alpha-D-Glucose => alpha-D-Glucose 6-phosphate. ATP + alpha-D-Glucose <=> ADP + alpha-D-Glucose 6-phosphate (R01786, EC 2.7.1.1, 2.7.1.2). Catalysed by hexokinase: G7050_04690; glucokinase: G7050_15555, G7050_10175, G7050_00970, G7050_14400.
2) alpha-D-Glucose 6-phosphate <=> D-Fructose 6-phosphate (R13199, EC 5.3.1.9). Catalysed by glucose-6-phosphate isomerase: G7050_02920.
3) D-Fructose 6-phosphate => D-Fructose 1,6-bisphosphate. ATP + D-Fructose 6-phosphate <=> ADP + D-Fructose 1,6-bisphosphate (R00756, EC 2.7.1.11). Catalysed by 6-phosphofructokinase 1: pfkA (G7050_13050).
4) D-Fructose 1,6-bisphosphate <=> Glycerone phosphate + D-Glyceraldehyde 3-phosphate (R01068, EC 4.1.2.13). Catalysed by fructose-bisphosphate aldolase, class II: G7050_13700; fructose-bisphosphate aldolase, class I: G7050_14720.
5) Glycerone phosphate <=> D-Glyceraldehyde 3-phosphate. D-Glyceraldehyde 3-phosphate <=> Glycerone phosphate (R01015, EC 5.3.1.1). Catalysed by triosephosphate isomerase (TIM): G7050_06340.
6) D-Glyceraldehyde 3-phosphate <=> 3-Phospho-D-glyceroyl phosphate. D-Glyceraldehyde 3-phosphate + Orthophosphate + NAD+ <=> 3-Phospho-D-glyceroyl phosphate + NADH + H+ (R01061, EC 1.2.1.12). Catalysed by glyceraldehyde 3-phosphate dehydrogenase (phosphorylating): gap (G7050_00890), gap (G7050_10840).
7) 3-Phospho-D-glyceroyl phosphate <=> 3-Phospho-D-glycerate. ATP + 3-Phospho-D-glycerate <=> ADP + 3-Phospho-D-glyceroyl phosphate (R01512, EC 2.7.2.3). Catalysed by phosphoglycerate kinase: G7050_02210.
8) 3-Phospho-D-glycerate <=> 2-Phospho-D-glycerate. 2-Phospho-D-glycerate <=> 3-Phospho-D-glycerate (R01518, EC 5.4.2.11, 5.4.2.12). Catalysed by 2,3-bisphosphoglycerate-dependent phosphoglycerate mutase: gpmA (G7050_09280); 2,3-bisphosphoglycerate-independent phosphoglycerate mutase: G7050_05815.
9) 2-Phospho-D-glycerate <=> Phosphoenolpyruvate. 2-Phospho-D-glycerate <=> Phosphoenolpyruvate + H2O (R00658, EC 4.2.1.11). Catalysed by enolase 1/2/3: eno (G7050_03735).
10) Phosphoenolpyruvate => Pyruvate. ATP + Pyruvate <=> ADP + Phosphoenolpyruvate (R00200, EC 2.7.1.40). Catalysed by pyruvate kinase: pyk (G7050_05745).

Further reactions
  D-Fructose 1,6-bisphosphate => D-Fructose 6-phosphate. D-Fructose 1,6-bisphosphate + H2O <=> D-Fructose 6-phosphate + Orthophosphate (R00762, EC 3.1.3.11). Catalysed by fructose-1,6-bisphosphatase I: fbp (G7050_15265).
  Pyruvate <=> Acetyl-CoA. 2 Reduced ferredoxin + Acetyl-CoA + CO2 + 2 H+ <=> 2 Oxidized ferredoxin + Pyruvate + CoA (R01196, EC 1.2.7.1, 1.2.7.11). Catalysed by 2-oxoglutarate/2-oxoacid ferredoxin oxidoreductase subunit alpha: vorB (G7050_14605), G7050_15735; 2-oxoglutarate/2-oxoacid ferredoxin oxidoreductase subunit beta: G7050_14610, G7050_15730; pyruvate-ferredoxin/flavodoxin oxidoreductase: nifJ (G7050_10520).
  Enzyme N6-(dihydrolipoyl)lysine <=> Enzyme N6-(lipoyl)lysine. Enzyme N6-(dihydrolipoyl)lysine + NAD+ <=> Enzyme N6-(lipoyl)lysine + NADH + H+ (R07618, EC 1.8.1.4). Catalysed by dihydrolipoyl dehydrogenase: lpdA (G7050_00555).
  alpha-D-Glucose <=> beta-D-Glucose (R01602, EC 5.1.3.3). Catalysed by aldose 1-epimerase: G7050_00380, G7050_06090, G7050_16245.
  beta-D-Glucose => beta-D-Glucose 6-phosphate. ATP + beta-D-Glucose <=> ADP + beta-D-Glucose 6-phosphate (R01600, EC 2.7.1.1, 2.7.1.2). Catalysed by hexokinase: G7050_04690; glucokinase: G7050_15555, G7050_10175, G7050_00970, G7050_14400.
  alpha-D-Glucose 6-phosphate <=> beta-D-Glucose 6-phosphate (R02739, EC 5.3.1.9). Catalysed by glucose-6-phosphate isomerase: G7050_02920.
  alpha-D-Glucose 6-phosphate <=> beta-D-Fructose 6-phosphate (R02740, EC 5.3.1.9). Catalysed by glucose-6-phosphate isomerase: G7050_02920.
  D-Fructose 6-phosphate <=> D-Fructose 1,6-bisphosphate. Diphosphate + D-Fructose 6-phosphate <=> Orthophosphate + D-Fructose 1,6-bisphosphate (R00764, EC 2.7.1.90). Catalysed by diphosphate-dependent phosphofructokinase: G7050_15990.
  Acetate => Acetyl-CoA. ATP + Acetate + CoA <=> AMP + Diphosphate + Acetyl-CoA (R00235, EC 6.2.1.1). Catalysed by acetyl-CoA synthetase: G7050_16390.
  Ethanol <=> Acetaldehyde. Ethanol + NADP+ <=> Acetaldehyde + NADPH + H+ (R00746, EC 1.1.1.2). Catalysed by alcohol dehydrogenase (NADP+): G7050_08460, G7050_14260.
  D-Glucose 1-phosphate => alpha-D-Glucose. D-Glucose 1-phosphate + H2O <=> alpha-D-Glucose + Orthophosphate (R00947, EC 3.1.3.10). Catalysed by glucose-1-phosphatase: G7050_13285.
  D-Glucose 1-phosphate <=> alpha-D-Glucose 6-phosphate (R00959, EC 5.4.2.2). Catalysed by phosphoglucomutase: G7050_15250.

This pathway is Glycolysis / Gluconeogenesis - Dysgonomonas sp. HDW5A.
KEGG pathway dys00010
Class: Metabolism > Carbohydrate metabolism

Glycolysis is the process of converting glucose into pyruvate and generating small amounts of ATP (energy) and NADH (reducing power). It is a central pathway that produces important precursor metabolites: six-carbon compounds of glucose-6P and fructose-6P and three-carbon compounds of glycerone-P, glyceraldehyde-3P, glycerate-3P, phosphoenolpyruvate, and pyruvate. Acetyl-CoA, another important precursor metabolite, is produced by oxidative decarboxylation of pyruvate. When the enzyme genes of this pathway are examined in completely sequenced genomes, the reaction steps of three-carbon compounds from glycerone-P to pyruvate form a conserved core module, which is found in almost all organisms and which sometimes contains operon structures in bacterial genomes. Gluconeogenesis is a synthesis pathway of glucose from noncarbohydrate precursors. It is essentially a reversal of glycolysis with minor variations of alternative paths.

Modules complete in this genome
  Glycolysis, core module involving three-carbon compounds (M00002)
  Glycolysis (Embden-Meyerhof pathway), glucose => pyruvate (M00001)
  Pyruvate oxidation, pyruvate => acetyl-CoA (M00307)
